Aminoacyl-tRNA synthetases in Cardinium endosymbiont cEper1 of Encarsia pergandiella

Genome GCF_000304455.1 (Bacteroidota); 21 of 26 orthologous groups present.

- AlaS, Alanyl-tRNA synthetase (COG0013; EC 6.1.1.7): AL022_RS03475 (WP_014934898.1, 872 aa)
- AsnS, Aspartyl/asparaginyl-tRNA synthetase (COG0017; EC 6.1.1.22): AL022_RS00145 (WP_242388198.1, 468 aa), AL022_RS01110 (WP_014934394.1, 466 aa)
- ArgS, Arginyl-tRNA synthetase (COG0018; EC 6.1.1.19): AL022_RS00955 (WP_014934362.1, 597 aa)
- CysS, Cysteinyl-tRNA synthetase (COG0215; EC 6.1.1.16): AL022_RS00770 (WP_014934324.1, 495 aa)
- GatA, Asp-tRNAAsn/Glu-tRNAGln amidotransferase A subunit or related amidase (COG0154; EC 6.3.5.7): AL022_RS02250 (WP_014934634.1, 476 aa)
- GatB, Asp-tRNAAsn/Glu-tRNAGln amidotransferase B subunit (COG0064): AL022_RS00940 (WP_041546198.1, 487 aa)
- GatC, Asp-tRNAAsn/Glu-tRNAGln amidotransferase C subunit (COG0721): AL022_RS03070 (WP_014934815.1, 108 aa)
- GRS1, Glycyl-tRNA synthetase (COG0423; EC 6.1.1.14): AL022_RS01680 (WP_014934518.1, 496 aa)
- HisS, Histidyl-tRNA synthetase (COG0124; EC 6.1.1.21): AL022_RS00750 (WP_014934320.1, 457 aa)
- IleS, Isoleucyl-tRNA synthetase (COG0060; EC 6.1.1.5): AL022_RS02725 (WP_014934747.1, 1095 aa)
- LeuS, Leucyl-tRNA synthetase (COG0495; EC 6.1.1.4): AL022_RS02285 (WP_014934640.1, 929 aa)
- LysU, Lysyl-tRNA synthetase (class II) (COG1190; EC 6.1.1.6): AL022_RS00065 (WP_014934169.1, 507 aa)
- MetG, Methionyl-tRNA synthetase (COG0143; EC 6.1.1.10): AL022_RS00250 (WP_014934209.1, 565 aa)
- PheS, Phenylalanyl-tRNA synthetase alpha subunit (COG0016; EC 6.1.1.20): AL022_RS02305 (WP_014934645.1, 351 aa)
- PheT, Phenylalanyl-tRNA synthetase beta subunit (COG0072; EC 6.1.1.20): AL022_RS02620 (WP_014934723.1, 799 aa)
- ProS, Prolyl-tRNA synthetase (COG0442; EC 6.1.1.15): AL022_RS02980 (WP_041546124.1, 490 aa)
- SerS, Seryl-tRNA synthetase (COG0172; EC 6.1.1.11): AL022_RS02365 (WP_014934660.1, 423 aa)
- TrpS, Tryptophanyl-tRNA synthetase (COG0180; EC 6.1.1.2): AL022_RS01745 (WP_014934530.1, 330 aa)
- TyrS, Tyrosyl-tRNA synthetase (COG0162; EC 6.1.1.1): AL022_RS00455 (WP_014934255.1, 430 aa)
- ThrS, Threonyl-tRNA synthetase (COG0441; EC 6.1.1.3): AL022_RS01155 (WP_014934404.1, 640 aa)
- ValS, Valyl-tRNA synthetase (COG0525; EC 6.1.1.9): AL022_RS02770 (WP_198407662.1, 825 aa)
Not found in this genome: AspS (COG0173), GlyS (COG0751), GlyQ (COG0752), LysS (COG1384), SepRS (COG2024)
